Biotin biosynthesis in Desulfomarina profundi KT2

Genome GCF_019703855.1 (Thermodesulfobacteriota); 6 of 8 orthologous groups present.

- UbiE, Ubiquinone/menaquinone biosynthesis C-methylase UbiE/MenG (COG2226): LO777_RS04180 (WP_228856308.1, 264 aa), LO777_RS06725 (WP_228856757.1, 250 aa), LO777_RS06865 (WP_228856784.1, 281 aa), LO777_RS08495 (WP_228857079.1, 202 aa), LO777_RS09135 (WP_228857181.1, 227 aa), LO777_RS10385 (WP_228853844.1, 295 aa), LO777_RS11370 (WP_228854021.1, 215 aa), LO777_RS12040 (WP_228854140.1, 207 aa), LO777_RS12635 (WP_228854251.1, 246 aa), LO777_RS12645 (WP_228854253.1, 194 aa), LO777_RS16565 (WP_228854950.1, 271 aa)
- BioF, 7-keto-8-aminopelargonate synthetase (COG0156; EC 2.3.1.47): LO777_RS08205 (WP_228857027.1, 333 aa), LO777_RS08210 (WP_228857028.1, 81 aa)
- BioA, Adenosylmethionine-8-amino-7-oxononanoate aminotransferase (COG0161; EC 2.6.1.62): LO777_RS08215 (WP_228857029.1, 442 aa), LO777_RS14175 (WP_228854533.1, 465 aa)
- BioD, Dethiobiotin synthetase (COG0132; EC 6.3.3.3): LO777_RS08190 (WP_228857024.1, 231 aa)
- BioB, Biotin synthase (COG0502; EC 2.8.1.6): LO777_RS08220 (WP_228857030.1, 323 aa)
- BirA2, Biotin-protein ligase (COG0340; EC 6.3.4.15): LO777_RS00205 (WP_228855585.1, 255 aa), LO777_RS12610 (WP_228854246.1, 305 aa)
Not found in this genome: CypX (COG2124), BioW (COG1424)
